MapMan bin: Protein translocation > chloroplast > inner envelope TIC translocation system > TIC-20 complex
Species: Setaria viridis
Database: MapMan bin assignment (PLAZA 5.0)
Identifier: 23.1.3.1
Parent bin: Protein translocation > chloroplast > inner envelope TIC translocation system
Child terms with annotated genes: Protein translocation > chloroplast > inner envelope TIC translocation system > TIC-20 complex > component Tic20-I/IV (2)

Protein translocation > chloroplast > inner envelope TIC translocation system > TIC-20 complex > component Tic20-I/IV (2):
LOC117843720, LOC117861777
